# Lipid metabolism > fatty acid metabolism > plastidial fatty acid synthase (ptFAS) system > elongation of exogenous fatty acid chains > medium-chain acyl-ACP synthetase

Organism: Lotus japonicus
Source: MapMan bin assignment (MapMan store resource 543)

Genes assigned to this bin (1):
- lotjagi6g1v0041800

Identifier: 5.1.4.6.1
Parent bin: Lipid metabolism > fatty acid metabolism > plastidial fatty acid synthase (ptFAS) system > elongation of exogenous fatty acid chains
